Glycerophospholipid metabolism in Clostridium grantii DSM 8605

Class: Membrane lipid metabolism. Proteins placed by automatic annotation (unreviewed entries).

Member: glycerol-3-phosphate dehydrogenase [NAD(P)(+)] (EC 1.1.1.94); glycerol-3-phosphate dehydrogenase (NAD(+)) (EC 1.1.1.8). Genes: gpsA (SAMN02745207_00271, A0A1M5QTH3)
  sn-glycerol 3-phosphate + NAD(+) = dihydroxyacetone phosphate + NADH + H(+) [RHEA:11092]
  sn-glycerol 3-phosphate + NADP(+) = dihydroxyacetone phosphate + NADPH + H(+) [RHEA:11096]
